Organism: Haloarcula salinisoli. Proteins placed by automatic annotation (unreviewed entries).

Member: pyruvate, water dikinase (EC 2.7.9.2). Genes: ppsA (EGD98_01495, A0A8J8C6K7)
  pyruvate + ATP + H2O = phosphoenolpyruvate + AMP + phosphate + 2 H(+) [RHEA:11364]
Member: glucose-6-phosphate isomerase (EC 5.3.1.9). Genes: pgi (EGD98_14075, A0A8J8CBS4)
  alpha-D-glucose 6-phosphate = beta-D-fructose 6-phosphate [RHEA:11816]
Member: triose-phosphate isomerase (EC 5.3.1.1). Genes: tpiA (EGD98_06755, A0A8J8C7H8)
  D-glyceraldehyde 3-phosphate = dihydroxyacetone phosphate [RHEA:18585]
Member: phosphoenolpyruvate carboxykinase (ATP) (EC 4.1.1.49). Genes: EGD98_20350 (A0A8J7YIB1)
  oxaloacetate + ATP = phosphoenolpyruvate + ADP + CO2 [RHEA:18617]

Pathway: gluconeogenesis (carbohydrate biosynthesis) in Haloarcula salinisoli.
